Anaplerotic Reactions in Chondromyces crocatus Cm c5
Subsystem of EMBL GEMs Chondromyces crocatus Cm c5, a genome-scale metabolic model of Chondromyces crocatus Cm c5. It holds 7 reactions and 8 genes.
The model file names no subsystems; reactions are grouped by the subsystem or pathway that their identifiers have in BiGG, VMH, KEGG or MetaCyc, so a group may be only a fragment of its pathway.

reaction | equation | compartment | EC | gene rule | PMID
ICL: Isocitrate lyase | Isocitrate → Glyoxylate + Succinate | cytosol | 4.1.3.1 | WP_082363383.1 | -
MALS: Malate synthase | Acetyl-CoA + Glyoxylate + H2O → CoA + H+ + L-Malate | cytosol | 2.3.3.9 | WP_050429167.1 | -
ME2: Malic enzyme (NADP) | L-Malate + NADP+ → CO2 + NADPH + Pyruvate | cytosol | 1.1.1.40 | WP_050432273.1 | -
PPA: Inorganic diphosphatase | H2O + Diphosphate → H+ + 2 Phosphate | cytosol | 3.6.1.1 | WP_050432141.1 or WP_050434461.1 or WP_082362536.1 | -
PPA2: Inorganic triphosphatase | H2O + Inorganic triphosphate → H+ + Phosphate + Diphosphate | cytosol | 3.6.1.25 | WP_050432141.1 or WP_050434461.1 or WP_082362536.1 | -
PPC: Phosphoenolpyruvate carboxylase | CO2 + H2O + Phosphoenolpyruvate → H+ + Oxaloacetate + Phosphate | cytosol | 4.1.1.31 | WP_050429078.1 | -
PPCK: Phosphoenolpyruvate carboxykinase | ATP + Oxaloacetate → ADP + CO2 + Phosphoenolpyruvate | cytosol | 4.1.1.49 | WP_050432068.1 | -

Genes: WP_082363383.1, WP_050429167.1, WP_050432273.1, WP_050432141.1, WP_050434461.1, WP_082362536.1, WP_050429078.1, WP_050432068.1